Pathway: Monobactam biosynthesis - Methanobacterium lacus
KEGG pathway mel00261
Organism: Methanobacterium lacus (Prokaryotes > Archaea > Methanobacteriota > Methanobacterium)
Genes are placed on KEGG's reference pathway by orthology. The organism may not use every step.
Class: Metabolism > Biosynthesis of other secondary metabolites

Monobactams are beta-lactam antibiotics containing a monocyclic beta-lactam nucleus, which is structurally different from penicillin and cephalosporin core structures with another fused ring. This diagram shows biosynthesis of nocardicin A, a naturally occurring monobactam, via the pentapeptide formed by condensation of L-4-hydroxyphenylglycine (L-pHPG), L-arginine and L-serine. Other naturally occurring monobactams are also shown but the biosynthetic pathway is not yet fully characterized. Sulfazecin and other 3-aminomonobactamic acid derivatives are derived from serine or threonine, and tabtoxinine-beta-lactam is a phytotoxin. Aztreonam, a synthetic monobactam originally isolated as SQ 26,180 from Chromobacterium violaceum, is the first clinically used monobactam.

## Reactions
L-Aspartate => 4-Phospho-L-aspartate. ATP + L-Aspartate <=> ADP + 4-Phospho-L-aspartate (R00480, EC 2.7.2.4). Catalysed by aspartate kinase: Metbo_1907.
Pyruvate + L-Aspartate 4-semialdehyde => (2S,4S)-4-Hydroxy-2,3,4,5-tetrahydrodipicolinate. L-Aspartate 4-semialdehyde + Pyruvate <=> (2S,4S)-4-Hydroxy-2,3,4,5-tetrahydrodipicolinate + H2O (R10147, EC 4.3.3.7). Catalysed by 4-hydroxy-tetrahydrodipicolinate synthase: Metbo_1906.
(2S,4S)-4-Hydroxy-2,3,4,5-tetrahydrodipicolinate => 2,3,4,5-Tetrahydrodipicolinate. 2,3,4,5-Tetrahydrodipicolinate + NAD+ + H2O <=> (2S,4S)-4-Hydroxy-2,3,4,5-tetrahydrodipicolinate + NADH + H+ (R04198, EC 1.17.1.8). Catalysed by 4-hydroxy-tetrahydrodipicolinate reductase: Metbo_1905.
(2S,4S)-4-Hydroxy-2,3,4,5-tetrahydrodipicolinate => 2,3,4,5-Tetrahydrodipicolinate. 2,3,4,5-Tetrahydrodipicolinate + NADP+ + H2O <=> (2S,4S)-4-Hydroxy-2,3,4,5-tetrahydrodipicolinate + NADPH + H+ (R04199, EC 1.17.1.8). Catalysed by 4-hydroxy-tetrahydrodipicolinate reductase: Metbo_1905.

## Other genes on the map
Metbo_1904: aspartate-semialdehyde dehydrogenase [K00133; EC 1.2.1.11]
